# Cell cycle organisation > DNA replication > preinitiation > origin recognition complex

Organism: Anthoceros agrestis
Source: MapMan bin assignment (PLAZA 5.0)

Cell cycle organisation > DNA replication > preinitiation > origin recognition complex > component ORC1 (2):
- AagrBONN_evm.TU.Sc2ySwM_368.1065
- AagrBONN_evm.TU.Sc2ySwM_362.493

Cell cycle organisation > DNA replication > preinitiation > origin recognition complex > component ORC2 (1):
AagrBONN_evm.TU.Sc2ySwM_344.5209

Cell cycle organisation > DNA replication > preinitiation > origin recognition complex > component ORC3 (1):
- AagrBONN_evm.TU.Sc2ySwM_368.2608

Cell cycle organisation > DNA replication > preinitiation > origin recognition complex > component ORC4 (1):
AagrBONN_evm.TU.Sc2ySwM_344.3309

Cell cycle organisation > DNA replication > preinitiation > origin recognition complex > component ORC5 (1):
- AagrBONN_evm.TU.Sc2ySwM_368.2511

Cell cycle organisation > DNA replication > preinitiation > origin recognition complex > component ORC6 (1):
AagrBONN_evm.TU.Sc2ySwM_228.4149

Identifier: 13.2.1.1
Parent bin: Cell cycle organisation > DNA replication > preinitiation
Child terms with annotated genes: Cell cycle organisation > DNA replication > preinitiation > origin recognition complex > component ORC1 (2); Cell cycle organisation > DNA replication > preinitiation > origin recognition complex > component ORC2 (1); Cell cycle organisation > DNA replication > preinitiation > origin recognition complex > component ORC3 (1); Cell cycle organisation > DNA replication > preinitiation > origin recognition complex > component ORC4 (1); Cell cycle organisation > DNA replication > preinitiation > origin recognition complex > component ORC5 (1); Cell cycle organisation > DNA replication > preinitiation > origin recognition complex > component ORC6 (1)
